A KEGG organism pathway
Organism: Pleurodeles waltl (Iberian ribbed newt) (Eukaryotes > Animals > Amphibians > Caudata)
Derived from the reference map by orthology, which does not show that the pathway is active here.

## Genes
EIF2S1 (138260417): translation initiation factor 2 subunit 1 [K03237]
EIF2S2 (138304149): translation initiation factor 2 subunit 2 [K03238]
EIF2B1 (138266329): translation initiation factor eIF-2B subunit alpha [K03239]
EIF2B5 (138265316): translation initiation factor eIF-2B subunit epsilon [K03240]
EIF2B3 (138293559): translation initiation factor eIF-2B subunit gamma [K03241]
EIF2S3 (138250222): translation initiation factor 2 subunit 3 [K03242]
EIF2B4 (138295348): translation initiation factor eIF-2B subunit delta [K03680]
EIF2B2 (138260206): translation initiation factor eIF-2B subunit beta [K03754]
HSPA9 (138245597): molecular chaperone DnaK [K04043]
HSPD1 (138285630): chaperonin GroEL [K04077; EC 5.6.1.7]
138260148: molecular chaperone HtpG [K04079]
HSP90AA1 (138260149): molecular chaperone HtpG [K04079]
HSP90AB1 (138296874): molecular chaperone HtpG [K04079]
ATF4 (138292591): cyclic AMP-dependent transcription factor ATF-4 [K04374]
DDIT3 (138292293): DNA damage-inducible transcript 3 [K04452]
138265897: tumor necrosis factor receptor superfamily member 10A/B [K04722]
PPP1CC (138266262): serine/threonine-protein phosphatase PP1 catalytic subunit [K06269; EC 3.1.3.16]
PPP1CA (138293643): serine/threonine-protein phosphatase PP1 catalytic subunit [K06269; EC 3.1.3.16]
PPP1CB (138296783): serine/threonine-protein phosphatase PP1 catalytic subunit [K06269; EC 3.1.3.16]
MTOR (138301111): serine/threonine-protein kinase mTOR [K07203; EC 2.7.11.1]
RPTOR (138245807): regulatory associated protein of mTOR [K07204]
CHAC1 (138260277): glutathione-specific gamma-glutamylcyclotransferase [K07232; EC 4.3.2.7]
CHAC2 (138295649): glutathione-specific gamma-glutamylcyclotransferase [K07232; EC 4.3.2.7]
MLST8 (138261089): target of rapamycin complex subunit LST8 [K08266]
DDIT4 (138300707): DNA-damage-inducible transcript 4 [K08270]
GABARAP (138266839): GABA(A) receptor-associated protein [K08341]
GABARAPL2 (138268121): GABA(A) receptor-associated protein [K08341]
GABARAPL1 (138303641): GABA(A) receptor-associated protein [K08341]
LONP1 (138267597): (RefSeq) lon protease homolog, mitochondrial [K08675; EC 3.4.21.53]
EIF2AK3 (138250120): eukaryotic translation initiation factor 2-alpha kinase 3 [K08860; EC 2.7.11.1]
HSPA5 (138301357): endoplasmic reticulum chaperone BiP [K09490; EC 5.6.1.10]
TELO2 (138261561): (RefSeq) telomere length regulation protein TEL2 homolog [K11137]
AKT1S1 (138246377): proline-rich AKT1 substrate 1 [K16184]
EIF2AK1 (138261321): eukaryotic translation initiation factor 2-alpha kinase 1 [K16194; EC 2.7.11.1]
EIF2AK2 (138295907): eukaryotic translation initiation factor 2-alpha kinase 2 [K16195; EC 2.7.11.1]
PPP1R15A (138246333): protein phosphatase 1 regulatory subunit 15B [K17558]
PPP1R15B (138299857): protein phosphatase 1 regulatory subunit 15B [K17558]
TRIB3 (138303849): tribbles homolog 3 [K19518]
GRB10 (138267651): growth factor receptor-bound protein 10 [K20064]
DEPTOR (138282784): DEP domain-containing mTOR-interacting protein [K20402]
138303787: DEP domain-containing mTOR-interacting protein [K20402]
TTI1 (138304046): (RefSeq) TELO2-interacting protein 1 homolog [K20403]
138247399: fibroblast growth factor 21 [K22429]
CHCHD10 (138266417): coiled-coil-helix-coiled-coil-helix domain-containing protein 2 [K22758]
CHCHD2 (138286523): coiled-coil-helix-coiled-coil-helix domain-containing protein 2 [K22758]
OMA1 (138293374): (RefSeq) metalloendopeptidase OMA1, mitochondrial [K23010; EC 3.4.24.-]

This pathway is Integrated stress response (ISR) signaling pathway - Pleurodeles waltl (Iberian ribbed newt).
KEGG pathway pwl04156
Class: Cellular Processes > Cell growth and death
